Organism: Eucalyptus grandis
Source: MapMan bin assignment (PLAZA 5.0)

Genes assigned to this bin (2):
- LOC104426558 (60S ribosomal protein L12-1)
- LOC104435631 (60S ribosomal protein L12)

MapMan bin: Protein biosynthesis > ribosome biogenesis > large ribosomal subunit (LSU) > LSU proteome > component RPL12
Identifier: 17.1.2.1.12
Parent bin: Protein biosynthesis > ribosome biogenesis > large ribosomal subunit (LSU) > LSU proteome
